Nt5dc1
Organism: Rattus norvegicus (translated from human by orthology)
Evidence: text mining, prediction, high-throughput screens or automatic expansion of pathway diagrams; not curated as such by hand
Identifier: A0A9K3Y748

Text-mined or predicted regulation:
Transcription factors without a cited paper, each regulates transcription of Nt5dc1: A0A8I5ZMQ8, E2f4, Esr1, Ets1, Fos, Gata3, Hnf4a, Mitf, Zfp263 [PAZAR, DoRothEA confidence D]; Foxa1 [HOCOMOCO, PAZAR, DoRothEA confidence C]; Tfap2c [JASPAR, PAZAR, DoRothEA confidence C]